# Carotenoid biosynthesis - Actinospongiicola halichondriae
KEGG pathway ahai00906
Organism: Actinospongiicola halichondriae (Prokaryotes > Bacteria > Actinomycetota > Actinospongiicola)
Derived from the reference map by orthology, which does not show that the pathway is active here.
Only part of this genome's gene assignments is listed here.
Class: Metabolism > Metabolism of terpenoids and polyketides

Reactions
* 15-cis-Phytoene => all-trans-Phytofluene. 15-cis-Phytoene + Acceptor <=> all-trans-Phytofluene + Reduced acceptor (R09692, EC 1.3.99.28, 1.3.99.29, 1.3.99.31). Catalysed by phytoene desaturase: crtI (AB8619_00080).
* all-trans-Phytofluene => all-trans-zeta-Carotene. all-trans-Phytofluene + Acceptor <=> all-trans-zeta-Carotene + Reduced acceptor (R04787, EC 1.3.99.28, 1.3.99.29, 1.3.99.31). Catalysed by phytoene desaturase: crtI.
* all-trans-zeta-Carotene => all-trans-Neurosporene. all-trans-zeta-Carotene + Reduced acceptor + Oxygen <=> all-trans-Neurosporene + 2 H2O + Acceptor (R04798, EC 1.3.99.26, 1.3.99.28, 1.3.99.31). Catalysed by phytoene desaturase: crtI.
* all-trans-Neurosporene => Lycopene. all-trans-Neurosporene + Reduced acceptor + Oxygen <=> Lycopene + Acceptor + 2 H2O (R04800, EC 1.3.99.26, 1.3.99.31). Catalysed by phytoene desaturase: crtI.
* 4,4'-Diaponeurosporenic acid <=> Glucosyl-4,4'-diaponeurosporenoate (R07655, EC 2.4.1.-). Catalysed by 4,4'-diaponeurosporenoate glycosyltransferase: AB8619_16865.
